Organism: Arabidopsis thaliana
Source: MapMan bin assignment (PLAZA 5.0)

Biosynthesis (23):
FT1, AT5G41250, CSLC12, FUT6, FUT10, XT2, GT18, XXT3, FUT9, FUT3, CSLC5, XXT5, MUR3, RHS8, CSLC04, XXT4, FUT4, FUT5, ATCSLC08, FUT2, FUT8, XT1, CSLC6

Modification and degradation (10):
AT3G03210, XTH31, FXG1, XTH32, TBL27, XYL1, AT3G45940, FUC95A, AT3G26430, BGAL10

MapMan bin: Cell wall organisation > hemicellulose > xyloglucan
Identifier: 21.2.1
Parent bin: Cell wall organisation > hemicellulose
Child terms with annotated genes: Cell wall organisation > hemicellulose > xyloglucan > biosynthesis (23); Cell wall organisation > hemicellulose > xyloglucan > modification and degradation (10)
